L-leucine degradation I

Organism: Zea mays Oh7B
Source: MaizeGDB_E2P2_Oh7B E2P2 pathway table (computationally predicted pathway/genome database)

Identifier: LEU-DEG2-PWY
Pathway class: L-leucine Degradation
Evidence in the reference record: computational

Summary (from the reference record of this pathway):
In plants the branched-chain amino acids, leucine, isoleucine and valine, can be broken down. The end products of the catabolic pathways, acetyl-CoA, propionyl-CoA and acetoacetate, enter the TCA cycle to generate energy. The branched-chain amino acids promote their own degradations, but only during seed germination, senescence, or under sugar starvation. It suggests the degradation pathways provide alternative carbon sources for the plant during severe conditions. In addition, the branched-chain amino acids and their derived alpha-keto acids are cytotoxic. Thus the degradation pathways may be an important detoxification mechanism to prevent their build-up. Degradation of the three branched-chain amino acids shares the same enzymes for the initial steps. All the Arabidopsis enzymes for leucine degradation have been detected in mitochondria [PMID 14764908], suggesting a mitochondrial location of the pathway. A few later step enzymes for isoleucine and valine degradation were not detected in this organelle. Rather, they were found in peroxisomes. It is possible that the degradation of isoleucine and valine spans mitochondria and peroxisomes in Arabidopsis [PMID 14764908]. In some other plants including mung bean and sunflower, isolated peroxisomes can convert labeled branched-chain amino acids to propionyl- and acetyl-CoAs. It indicates peroxisomes could be the sole location of branched-chain amino acid degradation pathways in certain species [PMID 16666252, 16667190].

Reaction steps:
1. L-leucine + 2-oxoglutarate <=> L-glutamate + 4-methyl-2-oxopentanoate (EC 2.6.1.6, 2.6.1.42; BRANCHED-CHAINAMINOTRANSFERLEU-RXN)
   no enzyme is linked to this step in the database
2. 4-methyl-2-oxopentanoate + coenzyme A + NAD+ => isovaleryl-CoA + CO2 + NADH (EC 1.2.1.25; 2KETO-4METHYL-PENTANOATE-DEHYDROG-RXN)
   no enzyme is linked to this step in the database
3. isovaleryl-CoA + an oxidized electron-transfer flavoprotein + H+ => 3-methylcrotonyl-CoA + a reduced electron-transfer flavoprotein (EC 1.3.8.4; RXN0-2301)
   enzyme: isovaleryl-CoA dehydrogenase, encoded by Zm00038ab271400, Zm00038ab363460
4. 3-methylcrotonyl-CoA + hydrogen carbonate + ATP => 3-methylglutaconyl-CoA + ADP + phosphate + H+ (EC 6.4.1.4; METHYLCROTONYL-COA-CARBOXYLASE-RXN)
   enzyme: methylcrotonoyl-CoA carboxylase, encoded by Zm00038ab032520, Zm00038ab181680
5. H2O + 3-methylglutaconyl-CoA => (S)-3-hydroxy-3-methylglutaryl-CoA (EC 4.2.1.18; METHYLGLUTACONYL-COA-HYDRATASE-RXN)
   enzyme: methylglutaconyl-CoA hydratase, encoded by Zm00038ab177820, Zm00038ab254080, Zm00038ab254090
6. (S)-3-hydroxy-3-methylglutaryl-CoA => acetoacetate + acetyl-CoA (EC 4.1.3.4; HYDROXYMETHYLGLUTARYL-COA-LYASE-RXN)
   enzyme: hydroxymethylglutaryl-CoA lyase, encoded by Zm00038ab199350, Zm00038ab340700

Genes (9): Zm00038ab271400, Zm00038ab363460, Zm00038ab032520, Zm00038ab181680, Zm00038ab177820, Zm00038ab254080, Zm00038ab254090, Zm00038ab199350, Zm00038ab340700
